Acarbose and validamycin biosynthesis - Segatella hominis
KEGG pathway shoi00525
Organism: Segatella hominis (Prokaryotes > Bacteria > Bacteroidota > Segatella)
Projected from a reference pathway through KEGG orthologs, so not all of it need apply to this organism.
Only part of this genome's gene assignments is listed here.
Class: Metabolism > Biosynthesis of other secondary metabolites

## Reactions
* D-Glucose 1-phosphate => dTDP-glucose. dTTP + D-Glucose 1-phosphate <=> Diphosphate + dTDP-glucose (R02328, EC 2.7.7.24). Catalysed by glucose-1-phosphate thymidylyltransferase: rfbA (KUA50_002140).
